Organism: Thiorhodococcus mannitoliphagus. Proteins placed by automatic annotation (unreviewed entries).

Sub-pathway: L-valine from pyruvate
Step 1 of 4: acetolactate synthase (EC 2.2.1.6). Genes: ilvN (G3480_07785, A0A6P1DSP0), G3480_07790 (A0A6P1DWY7), ilvB (G3480_12145, A0A6P1DZA8)
  2 pyruvate + H(+) = (2S)-2-acetolactate + CO2 [RHEA:25249]
Step 2 of 4: ketol-acid reductoisomerase (NADP(+)) (EC 1.1.1.86); ketol-acid reductoisomerase [NAD(P)(+)] (EC 1.1.1.383). Genes: ilvC (G3480_07780, A0A6P1DVU0)
  (2R)-2,3-dihydroxy-3-methylbutanoate + NADP(+) = (2S)-2-acetolactate + NADPH + H(+) [RHEA:22068]
  (2R,3R)-2,3-dihydroxy-3-methylpentanoate + NADP(+) = (S)-2-ethyl-2-hydroxy-3-oxobutanoate + NADPH + H(+) [RHEA:13493]
Step 3 of 4: dihydroxy-acid dehydratase (EC 4.2.1.9). Genes: ilvD (G3480_03225, A0A6P1DQA3)
  (2R,3R)-2,3-dihydroxy-3-methylpentanoate = (S)-3-methyl-2-oxopentanoate + H2O [RHEA:27694]
  (2R)-2,3-dihydroxy-3-methylbutanoate = 3-methyl-2-oxobutanoate + H2O [RHEA:24809]
Step 4 of 4: branched-chain-amino-acid transaminase (EC 2.6.1.42). Genes: ilvE (G3480_03790, A0A6P1DQL2)
  L-isoleucine + 2-oxoglutarate = (S)-3-methyl-2-oxopentanoate + L-glutamate [RHEA:24801]
  L-valine + 2-oxoglutarate = 3-methyl-2-oxobutanoate + L-glutamate [RHEA:24813]
  L-leucine + 2-oxoglutarate = 4-methyl-2-oxopentanoate + L-glutamate [RHEA:18321]

Pathway: L-valine biosynthesis (amino-acid biosynthesis) in Thiorhodococcus mannitoliphagus.
